D-ribose degradation in Bifidobacterium criceti

Class: Carbohydrate metabolism. Proteins placed by automatic annotation (unreviewed entries).

Sub-pathway: D-ribose 5-phosphate from beta-D-ribopyranose
Step 2 of 2: ribokinase (EC 2.7.1.15). Genes: rbsK (B1526_1653, A0A2A2ED72)
  D-ribose + ATP = D-ribose 5-phosphate + ADP + H(+) [RHEA:13697]
